# Galactose metabolism - Paenibacillus xylanexedens
KEGG pathway pxl00052
Organism: Paenibacillus xylanexedens (Prokaryotes > Bacteria > Bacilli > Paenibacillus)
Derived from the reference map by orthology, which does not show that the pathway is active here.
Class: Metabolism > Carbohydrate metabolism

Galactose degradation, Leloir pathway, galactose => alpha-D-glucose-1P (module M00632, complete in this genome):
1) D-Galactose <=> alpha-D-Galactose (R10619, EC 5.1.3.3). Catalysed by aldose 1-epimerase: BS614_20815, BS614_28555.
2) alpha-D-Galactose => alpha-D-Galactose 1-phosphate. ATP + alpha-D-Galactose <=> ADP + alpha-D-Galactose 1-phosphate (R01092, EC 2.7.1.6). Catalysed by galactokinase: BS614_08855, BS614_26845.
3) alpha-D-Galactose 1-phosphate + UDP-glucose <=> UDP-alpha-D-galactose + D-Glucose 1-phosphate. UDP-glucose + alpha-D-Galactose 1-phosphate <=> D-Glucose 1-phosphate + UDP-alpha-D-galactose (R00955, EC 2.7.7.12). Catalysed by UDPglucose--hexose-1-phosphate uridylyltransferase: BS614_26835.
4) UDP-alpha-D-galactose <=> UDP-glucose. UDP-glucose <=> UDP-alpha-D-galactose (R00291, EC 5.1.3.2). Catalysed by UDP-glucose 4-epimerase: BS614_26840.

Further reactions:
D-Tagatose 6-phosphate <=> D-Tagatose 1,6-bisphosphate. D-Tagatose 6-phosphate + ATP <=> D-Tagatose 1,6-bisphosphate + ADP (R03236, EC 2.7.1.11). Catalysed by 6-phosphofructokinase 1: BS614_14080.
D-Tagatose 6-phosphate <=> D-Tagatose 1,6-bisphosphate. CTP + D-Tagatose 6-phosphate <=> CDP + D-Tagatose 1,6-bisphosphate (R03237, EC 2.7.1.11). Catalysed by 6-phosphofructokinase 1: BS614_14080.
D-Tagatose 6-phosphate <=> D-Tagatose 1,6-bisphosphate. UTP + D-Tagatose 6-phosphate <=> UDP + D-Tagatose 1,6-bisphosphate (R03238, EC 2.7.1.11). Catalysed by 6-phosphofructokinase 1: BS614_14080.
D-Tagatose 6-phosphate <=> D-Tagatose 1,6-bisphosphate. ITP + D-Tagatose 6-phosphate <=> IDP + D-Tagatose 1,6-bisphosphate (R03239, EC 2.7.1.11). Catalysed by 6-phosphofructokinase 1: BS614_14080.
D-Galactose <=> D-Tagatose (R13545, EC 5.3.1.4). Catalysed by L-arabinose isomerase: BS614_02560.
Lactose => alpha-D-Glucose + D-Galactose. Lactose + H2O <=> alpha-D-Glucose + D-Galactose (R01678, EC 3.2.1.23). Catalysed by beta-galactosidase: BS614_08710, BS614_10605, BS614_14730, BS614_28750.
alpha-D-Glucose <=> alpha-D-Glucose 6-phosphate. ATP + alpha-D-Glucose <=> ADP + alpha-D-Glucose 6-phosphate (R01786, EC 2.7.1.2). Catalysed by glucokinase: BS614_03885.
Galactan => D-Galactose. Galactan + H2O <=> D-Galactose + Galactan (R01105, EC 3.2.1.23). Catalysed by beta-galactosidase: BS614_08710, BS614_10605, BS614_14730, BS614_28750; beta-galactosidase: BS614_00510, BS614_04565, BS614_14480, BS614_14675, BS614_19480, BS614_25730, BS614_25970, BS614_27900.
alpha-D-Galactosyl-(1->3)-1D-myo-inositol <=> D-Galactose + myo-Inositol. alpha-D-Galactosyl-(1->3)-1D-myo-inositol + H2O <=> myo-Inositol + D-Galactose (R01194, EC 3.2.1.22). Catalysed by alpha-galactosidase: BS614_04710; alpha-galactosidase: BS614_07785, BS614_10790.
Raffinose => Sucrose. Raffinose + H2O <=> D-Galactose + Sucrose (R01103, EC 3.2.1.22). Catalysed by alpha-galactosidase: BS614_04710; alpha-galactosidase: BS614_07785, BS614_10790.
Sucrose => D-Glucose + D-Fructose. Sucrose + H2O <=> D-Fructose + D-Glucose (R00801, EC 3.2.1.10, 3.2.1.20, 3.2.1.26). Catalysed by oligo-1,6-glucosidase: BS614_16615; alpha-glucosidase: BS614_19655; beta-fructofuranosidase: BS614_17305, BS614_29625.
Raffinose => Melibiose. Raffinose + H2O <=> Melibiose + D-Fructose (R02410, EC 3.2.1.26). Catalysed by beta-fructofuranosidase: BS614_17305, BS614_29625.
Melibiose => D-Galactose + D-Glucose. Melibiose + H2O <=> D-Galactose + D-Glucose (R01101, EC 3.2.1.22). Catalysed by alpha-galactosidase: BS614_04710; alpha-galactosidase: BS614_07785, BS614_10790.
Stachyose => D-Galactose + Raffinose. Stachyose + H2O <=> Raffinose + D-Galactose (R03634, EC 3.2.1.22). Catalysed by alpha-galactosidase: BS614_04710; alpha-galactosidase: BS614_07785, BS614_10790.
Stachyose => D-Gal alpha 1->6D-Gal alpha 1->6D-Glucose. Stachyose + H2O <=> D-Gal alpha 1->6D-Gal alpha 1->6D-Glucose + D-Fructose (R03635, EC 3.2.1.26). Catalysed by beta-fructofuranosidase: BS614_17305, BS614_29625.
D-Gal alpha 1->6D-Gal alpha 1->6D-Glucose => Melibiose + D-Galactose. D-Gal alpha 1->6D-Gal alpha 1->6D-Glucose + H2O <=> D-Galactose + Melibiose (R05549, EC 3.2.1.22). Catalysed by alpha-galactosidase: BS614_04710; alpha-galactosidase: BS614_07785, BS614_10790.
D-Glucose 1-phosphate <=> UDP-glucose. UTP + D-Glucose 1-phosphate <=> Diphosphate + UDP-glucose (R00289, EC 2.7.7.9). Catalysed by UTP--glucose-1-phosphate uridylyltransferase: BS614_10300, BS614_17430, BS614_30515.
D-Glucose 1-phosphate <=> alpha-D-Glucose 6-phosphate (R00959, EC 5.4.2.2). Catalysed by phosphoglucomutase: BS614_00140.
3-beta-D-Galactosyl-sn-glycerol <=> Glycerol + D-Galactose. 3-beta-D-Galactosyl-sn-glycerol + H2O <=> D-Galactose + Glycerol (R01104, EC 3.2.1.22). Catalysed by alpha-galactosidase: BS614_04710; alpha-galactosidase: BS614_07785, BS614_10790.
Epimelibiose <=> D-Mannose + D-Galactose. Epimelibiose + H2O <=> D-Mannose + D-Galactose (R01329, EC 3.2.1.22). Catalysed by alpha-galactosidase: BS614_04710; alpha-galactosidase: BS614_07785, BS614_10790.
Melibiitol <=> D-Sorbitol + D-Galactose. Melibiitol + H2O <=> D-Sorbitol + D-Galactose (R02926, EC 3.2.1.22). Catalysed by alpha-galactosidase: BS614_04710; alpha-galactosidase: BS614_07785, BS614_10790.

Modules complete in this genome:
Galactose degradation, Leloir pathway, galactose => alpha-D-glucose-1P (M00632)
UDP-Gal biosynthesis, Gal => UDP-Gal (M00554)
